# Cell wall organisation > hemicellulose > xyloglucan > biosynthesis > 1,2-beta-galactosyltransferase (MUR3)

Organism: Oryza sativa ssp. japonica
Source: MapMan bin assignment (PLAZA 5.0)

Genes assigned to this bin (1):
- LOC4331598 (xyloglucan galactosyltransferase KATAMARI1 homolog)

Identifier: 21.2.1.1.3
Parent bin: Cell wall organisation > hemicellulose > xyloglucan > biosynthesis
